Organism: Conexibacter arvalis. Proteins placed by automatic annotation (unreviewed entries).

Member: phosphate acyltransferase (EC 2.3.1.274). Genes: plsX (BDZ31_004247, A0A840II31)
  a fatty acyl-[ACP] + phosphate = an acyl phosphate + holo-[ACP] [RHEA:42292]
Other members. Genes: BDZ31_001182 (A0A840I9L8)

Pathway: phospholipid metabolism (lipid metabolism) in Conexibacter arvalis.
